NAD(+) biosynthesis in Lasiodiplodia theobromae

Class: Cofactor biosynthesis. Proteins placed by automatic annotation (unreviewed entries).

Sub-pathway: nicotinate D-ribonucleotide from nicotinate
Step 1 of 1: nicotinate phosphoribosyltransferase (EC 6.3.4.21). Genes: NPT1 (DBV05_g9582, A0A5N5D2G4)
  5-phospho-alpha-D-ribose 1-diphosphate + nicotinate + ATP + H2O = nicotinate beta-D-ribonucleotide + ADP + phosphate + diphosphate [RHEA:36163]

Sub-pathway: quinolinate from L-kynurenine
Step 1 of 3: kynurenine 3-monooxygenase (EC 1.14.13.9). Genes: BNA4 (DBV05_g9045, A0A5N5D4K8)
  L-kynurenine + NADPH + O2 + H(+) = 3-hydroxy-L-kynurenine + NADP(+) + H2O [RHEA:20545]
Step 2 of 3: kynureninase (EC 3.7.1.3). Genes: BNA5-1 (DBV05_g5370, A0A5N5DEU5), bna5-2 (DBV05_g1871, A0A5N5DP09)
  L-kynurenine + H2O = anthranilate + L-alanine + H(+) [RHEA:16813]
  3-hydroxy-L-kynurenine + H2O = 3-hydroxyanthranilate + L-alanine + H(+) [RHEA:25143]
Step 3 of 3: 3-hydroxyanthranilate 3,4-dioxygenase (EC 1.13.11.6). Genes: BNA1 (DBV05_g7331, A0A5N5D9E2)
  3-hydroxyanthranilate + O2 = (2Z,4Z)-2-amino-3-carboxymuconate 6-semialdehyde [RHEA:17953]

Sub-pathway: nicotinate D-ribonucleotide from quinolinate
Step 1 of 1: nicotinate-nucleotide diphosphorylase (carboxylating) (EC 2.4.2.19). Genes: BNA6 (DBV05_g8535, A0A5N5D4Z4)
  nicotinate beta-D-ribonucleotide + CO2 + diphosphate = quinolinate + 5-phospho-alpha-D-ribose 1-diphosphate + 2 H(+) [RHEA:12733]

Sub-pathway: deamido-NAD(+) from nicotinate D-ribonucleotide
Step 1 of 1: nicotinate-nucleotide adenylyltransferase (EC 2.7.7.18); nicotinamide-nucleotide adenylyltransferase (EC 2.7.7.1). Genes: NMA1 (DBV05_g406, A0A5N5DSF3)
  nicotinate beta-D-ribonucleotide + ATP + H(+) = deamido-NAD(+) + diphosphate [RHEA:22860]
  beta-nicotinamide D-ribonucleotide + ATP + H(+) = diphosphate + NAD(+) [RHEA:21360]

Sub-pathway: NAD(+) from deamido-NAD(+) (L-Gln route)
Step 1 of 1: NAD(+) synthase (glutamine-hydrolyzing) (EC 6.3.5.1). Genes: QNS1 (DBV05_g2632, A0A5N5DLE4)
  deamido-NAD(+) + L-glutamine + ATP + H2O = L-glutamate + AMP + diphosphate + NAD(+) + H(+) [RHEA:24384]
